Pathway: Glycerolipid metabolism - Blattabacterium Cpu (Cryptocercus punctulatus)
KEGG pathway bcp00561
Organism: Blattabacterium Cpu (Cryptocercus punctulatus) (Prokaryotes > Bacteria > Bacteroidota > Blattabacterium)
Derived from the reference map by orthology, which does not show that the pathway is active here.
Class: Metabolism > Lipid metabolism

Reactions:
1-Acyl-sn-glycerol 3-phosphate => Phosphatidate. Phosphatidate + CoA <=> 1-Acyl-sn-glycerol 3-phosphate + Acyl-CoA (R02241, EC 2.3.1.51). Catalysed by 1-acyl-sn-glycerol-3-phosphate acyltransferase: plsC (BLBCPU_476).
Glycerol => sn-Glycerol 3-phosphate. ATP + Glycerol <=> ADP + sn-Glycerol 3-phosphate (R00847, EC 2.7.1.30). Catalysed by glycerol kinase: glpK (BLBCPU_427).
